Aromatic Compounds Degradation, Toluene Pathway in Mycobacterium moriokaense CIP105393
Subsystem of EMBL GEMs Mycobacterium moriokaense CIP105393, a genome-scale metabolic model of Mycobacterium moriokaense CIP105393. It holds 3 reactions and 1 gene.
The model file names no subsystems; reactions are grouped by the subsystem or pathway that their identifiers have in BiGG, VMH, KEGG or MetaCyc, so a group may be only a fragment of its pathway.

1. Catechol 2 3 dioxygenase (CAT23DOX), EC 1.13.11.2
   O2 + Catechol → 2-Hydroxymuconate semialdehyde  (cytosol)

2. 2 hydroxymuconic semi aldehyde (HMSH), EC 3.7.1.9
   H2O + 2-Hydroxymuconate semialdehyde → Formate + 2 H+ + 2-Oxopent-4-enoate  (cytosol)
   Genes: WP_083156705.1

3. Toluene monooxygenase  pWW0 (XMO), EC 1.14.13, 1.14.13.
   H+ + Nicotinamide adenine dinucleotide - reduced + O2 + Toluene → H2O + Nicotinamide adenine dinucleotide + Benzyl alcohol  (cytosol)